A KEGG organism pathway
Organism: Geospiza fortis (medium ground-finch) (Eukaryotes > Animals > Birds > Passeriformes)
Genes are placed on KEGG's reference pathway by orthology. The organism may not use every step.

Reactions:
* 1D-myo-Inositol 3-phosphate => myo-Inositol. 1D-myo-Inositol 3-phosphate + H2O <=> myo-Inositol + Orthophosphate (R01187, EC 3.1.3.25). Catalysed by myo-inositol-1(or 4)-monophosphatase: IMPA2 (102034231), IMPA1 (102036812).
* 1-Phosphatidyl-D-myo-inositol => 1,2-Diacyl-sn-glycerol + Inositol 1-phosphate. 1-Phosphatidyl-D-myo-inositol + H2O <=> Inositol 1-phosphate + 1,2-Diacyl-sn-glycerol (R03332, EC 3.1.4.11). Catalysed by phosphatidylinositol phospholipase C, gamma-1: PLCG1 (102032882), 102038983; phosphatidylinositol phospholipase C, delta: PLCD4 (102034984), PLCD1 (102040502), PLCD3 (102041993); phosphatidylinositol phospholipase C, beta: PLCB4 (102031336), PLCB1 (102037268), PLCB2 (102045029); phosphatidylinositol phospholipase C, gamma-2: PLCG2 (102039725); phosphatidylinositol phospholipase C, epsilon: PLCE1 (102031533); phosphatidylinositol phospholipase C, zeta: PLCZ1 (102035295).
* Inositol 1-phosphate => myo-Inositol. Inositol 1-phosphate + H2O <=> myo-Inositol + Orthophosphate (R01185, EC 3.1.3.25). Catalysed by myo-inositol-1(or 4)-monophosphatase: IMPA2, IMPA1.
* 1,2-Diacyl-sn-glycerol => Phosphatidate. ATP + 1,2-Diacyl-sn-glycerol <=> ADP + Phosphatidate (R02240, EC 2.7.1.107). Catalysed by diacylglycerol kinase (ATP): 102034078, 102037395, DGKH (102038112), DGKZ (102038487), DGKQ (102040505), DGKE (102040626), DGKD (102041880), DGKB (102044177), 102045146.
* Phosphatidate => CDP-diacylglycerol. CTP + Phosphatidate <=> Diphosphate + CDP-diacylglycerol (R01799, EC 2.7.7.41). Catalysed by phosphatidate cytidylyltransferase: CDS1 (102041606), CDS2 (102043766).
* 1-Phosphatidyl-D-myo-inositol => 1-Phosphatidyl-1D-myo-inositol 4-phosphate. ATP + 1-Phosphatidyl-D-myo-inositol <=> ADP + 1-Phosphatidyl-1D-myo-inositol 4-phosphate (R03361, EC 2.7.1.67). Catalysed by phosphatidylinositol 4-kinase A: PI4KA (102044515); phosphatidylinositol 4-kinase type 2: PI4K2B (102035829), PI4K2A (102041205); phosphatidylinositol 4-kinase B: PI4KB (102034319).
* 1-Phosphatidyl-1D-myo-inositol 4-phosphate => 1-Phosphatidyl-D-myo-inositol 4,5-bisphosphate. ATP + 1-Phosphatidyl-1D-myo-inositol 4-phosphate <=> ADP + 1-Phosphatidyl-D-myo-inositol 4,5-bisphosphate (R03469, EC 2.7.1.68). Catalysed by 1-phosphatidylinositol-4-phosphate 5-kinase: 102038093, PIP5K1C (102040285), PIP5K1B (102041792).
* 1-Phosphatidyl-D-myo-inositol 4,5-bisphosphate => D-myo-Inositol 1,4,5-trisphosphate + 1,2-Diacyl-sn-glycerol. 1-Phosphatidyl-D-myo-inositol 4,5-bisphosphate + H2O <=> D-myo-Inositol 1,4,5-trisphosphate + 1,2-Diacyl-sn-glycerol (R03435, EC 3.1.4.11). Catalysed by phosphatidylinositol phospholipase C, gamma-1: PLCG1, 102038983; phosphatidylinositol phospholipase C, delta: PLCD4, PLCD1, PLCD3; phosphatidylinositol phospholipase C, beta: PLCB4, PLCB1, PLCB2; phosphatidylinositol phospholipase C, gamma-2: PLCG2; phosphatidylinositol phospholipase C, epsilon: PLCE1; phosphatidylinositol phospholipase C, zeta: PLCZ1.
* D-myo-Inositol 1,4,5-trisphosphate => 1D-myo-Inositol 1,4-bisphosphate. D-myo-Inositol 1,4,5-trisphosphate + H2O <=> 1D-myo-Inositol 1,4-bisphosphate + Orthophosphate (R03394, EC 3.1.3.56). Catalysed by inositol polyphosphate 5-phosphatase INPP5A: INPP5A (102036109).
* myo-Inositol 4-phosphate => myo-Inositol. myo-Inositol 4-phosphate + H2O <=> myo-Inositol + Orthophosphate (R01186, EC 3.1.3.25). Catalysed by myo-inositol-1(or 4)-monophosphatase: IMPA2, IMPA1.
* D-myo-Inositol 1,4,5-trisphosphate => 1D-myo-Inositol 1,3,4,5-tetrakisphosphate. ATP + D-myo-Inositol 1,4,5-trisphosphate <=> ADP + 1D-myo-Inositol 1,3,4,5-tetrakisphosphate (R03433, EC 2.7.1.127). Catalysed by 1D-myo-inositol-triphosphate 3-kinase: ITPKB (102043198), ITPKA (102044222).
* 1D-myo-Inositol 1,3,4,5-tetrakisphosphate => 1D-myo-Inositol 1,3,4-trisphosphate. 1D-myo-Inositol 1,3,4,5-tetrakisphosphate + H2O <=> 1D-myo-Inositol 1,3,4-trisphosphate + Orthophosphate (R03430, EC 3.1.3.56). Catalysed by inositol polyphosphate 5-phosphatase INPP5A: INPP5A.
* 1D-myo-Inositol 1,3,4-trisphosphate => 1D-myo-Inositol 1,3,4,6-tetrakisphosphate. ATP + 1D-myo-Inositol 1,3,4-trisphosphate <=> ADP + 1D-myo-Inositol 1,3,4,6-tetrakisphosphate (R03429, EC 2.7.1.159). Catalysed by inositol-1,3,4-trisphosphate 5/6-kinase / inositol-tetrakisphosphate 1-kinase: ITPK1 (102034047).
* 1D-myo-Inositol 1,3,4,6-tetrakisphosphate => 1D-myo-Inositol 1,3,4,5,6-pentakisphosphate. ATP + 1D-myo-Inositol 1,3,4,6-tetrakisphosphate <=> ADP + 1D-myo-Inositol 1,3,4,5,6-pentakisphosphate (R03478, EC 2.7.1.140). Catalysed by inositol-polyphosphate multikinase: IPMK (102036262).
* 1D-myo-Inositol 1,3,4,5,6-pentakisphosphate => Phytic acid. Phytic acid + ADP <=> 1D-myo-Inositol 1,3,4,5,6-pentakisphosphate + ATP (R05202, EC 2.7.1.158). Catalysed by inositol-pentakisphosphate 2-kinase: IPPK (102040718).
* Phytic acid => 1-Diphosinositol pentakisphosphate. ATP + Phytic acid <=> ADP + 1-Diphosinositol pentakisphosphate (R05799, EC 2.7.4.24). Catalysed by inositol-hexakisphosphate/diphosphoinositol-pentakisphosphate 1-kinase: PPIP5K1 (102038965), PPIP5K2 (102039505).
* 1-Diphosinositol pentakisphosphate => 1D-myo-Inositol 1,5-bis(diphosphate) 2,3,4,6-tetrakisphosphate. ATP + 1-Diphosinositol pentakisphosphate <=> ADP + 1D-myo-Inositol 1,5-bis(diphosphate) 2,3,4,6-tetrakisphosphate (R10548, EC 2.7.4.21). Catalysed by inositol-hexakisphosphate 5-kinase: IP6K3 (102036389), IP6K2 (102039008), IP6K1 (102043736).
* Phytic acid => 5-PP-InsP5. ATP + Phytic acid <=> ADP + 5-PP-InsP5 (R09087, EC 2.7.4.21). Catalysed by inositol-hexakisphosphate 5-kinase: IP6K3, IP6K2, IP6K1.
* 5-PP-InsP5 => 1D-myo-Inositol 1,5-bis(diphosphate) 2,3,4,6-tetrakisphosphate. ATP + 5-PP-InsP5 <=> ADP + 1D-myo-Inositol 1,5-bis(diphosphate) 2,3,4,6-tetrakisphosphate (R08964, EC 2.7.4.24). Catalysed by inositol-hexakisphosphate/diphosphoinositol-pentakisphosphate 1-kinase: PPIP5K1, PPIP5K2.
* 1D-myo-Inositol 1,3,4-trisphosphate => D-myo-Inositol 1,3-bisphosphate. 1D-myo-Inositol 1,3,4-trisphosphate + H2O <=> D-myo-Inositol 1,3-bisphosphate + Orthophosphate (R10950, EC 3.1.3.66). Catalysed by inositol polyphosphate-4-phosphatase: INPP4B (102039668), INPP4A (102043062).
* D-myo-Inositol 1,3-bisphosphate => Inositol 1-phosphate. D-myo-Inositol 1,3-bisphosphate + H2O <=> Inositol 1-phosphate + Orthophosphate (R03330, EC 3.1.3.64). Catalysed by myotubularin: MTM1 (102044014).
* 1D-myo-Inositol 1,3,4,5-tetrakisphosphate => 1D-myo-Inositol 1,3,4,5,6-pentakisphosphate. ATP + 1D-myo-Inositol 1,3,4,5-tetrakisphosphate <=> ADP + 1D-myo-Inositol 1,3,4,5,6-pentakisphosphate (R10953, EC 2.7.1.151). Catalysed by inositol-polyphosphate multikinase: IPMK.
* D-myo-Inositol 1,4,5-trisphosphate => 1D-myo-Inositol 1,4,5,6-tetrakisphosphate. ATP + D-myo-Inositol 1,4,5-trisphosphate <=> ADP + 1D-myo-Inositol 1,4,5,6-tetrakisphosphate (R05800, EC 2.7.1.151). Catalysed by inositol-polyphosphate multikinase: IPMK.
* 1D-myo-Inositol 1,4,5,6-tetrakisphosphate => 1D-myo-Inositol 1,3,4,5,6-pentakisphosphate. ATP + 1D-myo-Inositol 1,4,5,6-tetrakisphosphate <=> ADP + 1D-myo-Inositol 1,3,4,5,6-pentakisphosphate (R05801, EC 2.7.1.151). Catalysed by inositol-polyphosphate multikinase: IPMK.
* 1-Phosphatidyl-D-myo-inositol 4,5-bisphosphate => 1-Phosphatidyl-1D-myo-inositol 4-phosphate. 1-Phosphatidyl-D-myo-inositol 4,5-bisphosphate + H2O <=> 1-Phosphatidyl-1D-myo-inositol 4-phosphate + Orthophosphate (R04404, EC 3.1.3.36). Catalysed by inositol polyphosphate 5-phosphatase INPP5B/F: OCRL (102033400), INPP5B (102043869); inositol polyphosphate 5-phosphatase INPP5E: INPP5E (102041103); synaptojanin: SYNJ1 (102032196), SYNJ2 (102044789).
* 1-Phosphatidyl-1D-myo-inositol 4-phosphate => 1-Phosphatidyl-1D-myo-inositol 3,4-bisphosphate. ATP + 1-Phosphatidyl-1D-myo-inositol 4-phosphate <=> ADP + 1-Phosphatidyl-1D-myo-inositol 3,4-bisphosphate (R05795, EC 2.7.1.154). Catalysed by phosphatidylinositol-4-phosphate 3-kinase: PIK3C2B (102031753), PIK3C2A (102034587), PIK3C2G (102037952); phosphoinositide-3-kinase regulatory subunit alpha/beta/delta: PIK3R1 (102032353), PIK3R2 (102035891), PIK3R3 (102039817).
* 1-Phosphatidyl-1D-myo-inositol 3,4-bisphosphate => 1-Phosphatidyl-1D-myo-inositol 3-phosphate. D-myo-Inositol 3,4-bisphosphate + H2O <=> 1D-myo-Inositol 3-phosphate + Orthophosphate (R04372, EC 3.1.3.66). Catalysed by inositol polyphosphate-4-phosphatase: INPP4B, INPP4A.
* 1-Phosphatidyl-1D-myo-inositol 3-phosphate => 1-Phosphatidyl-D-myo-inositol. 1-Phosphatidyl-1D-myo-inositol 3-phosphate + H2O <=> 1-Phosphatidyl-D-myo-inositol + Orthophosphate (R03363, EC 3.1.3.64, 3.1.3.67). Catalysed by myotubularin: MTM1; phosphatidylinositol-3,4,5-trisphosphate 3-phosphatase and dual-specificity protein phosphatase PTEN: PTEN (102039901).
* 1-Phosphatidyl-D-myo-inositol => 1-Phosphatidyl-1D-myo-inositol 3-phosphate. ATP + 1-Phosphatidyl-D-myo-inositol <=> ADP + 1-Phosphatidyl-1D-myo-inositol 3-phosphate (R03362, EC 2.7.1.137, 2.7.1.154). Catalysed by phosphatidylinositol 3-kinase: PIK3C3 (102038172); phosphatidylinositol-4-phosphate 3-kinase: PIK3C2B, PIK3C2A, PIK3C2G; phosphoinositide-3-kinase regulatory subunit alpha/beta/delta: PIK3R1, PIK3R2, PIK3R3.
* 1-Phosphatidyl-1D-myo-inositol 3-phosphate => 1-Phosphatidyl-1D-myo-inositol 3,5-bisphosphate. ATP + 1-Phosphatidyl-1D-myo-inositol 3-phosphate <=> ADP + 1-Phosphatidyl-1D-myo-inositol 3,5-bisphosphate (R05802, EC 2.7.1.150). Catalysed by 1-phosphatidylinositol-3-phosphate 5-kinase: PIKFYVE (102039163).
* 1-Phosphatidyl-1D-myo-inositol 3,5-bisphosphate => 1-Phosphatidyl-1D-myo-inositol 5-phosphate. 1-Phosphatidyl-1D-myo-inositol 3,5-bisphosphate + H2O <=> 1-Phosphatidyl-1D-myo-inositol 5-phosphate + Orthophosphate (R10928, EC 3.1.3.95). Catalysed by myotubularin: MTM1; myotubularin-related protein 1/2: MTMR2 (102032651), MTMR1 (102043729); myotubularin-related protein 3/4: MTMR4 (102037328), MTMR3 (102041698); myotubularin-related protein 6/7/8: MTMR8 (102032136), MTMR6 (102041380), MTMR7 (102044715); myotubularin-related protein 14: MTMR14 (102041338).
* 1-Phosphatidyl-1D-myo-inositol 5-phosphate => 1-Phosphatidyl-D-myo-inositol 4,5-bisphosphate. ATP + 1-Phosphatidyl-1D-myo-inositol 5-phosphate <=> ADP + 1-Phosphatidyl-D-myo-inositol 4,5-bisphosphate (R05803, EC 2.7.1.149). Catalysed by 1-phosphatidylinositol-5-phosphate 4-kinase: PIP4K2A (102040087), PIP4K2B (102044998).
* 1-Phosphatidyl-D-myo-inositol 4,5-bisphosphate => Phosphatidylinositol-3,4,5-trisphosphate. ATP + 1-Phosphatidyl-D-myo-inositol 4,5-bisphosphate <=> ADP + Phosphatidylinositol-3,4,5-trisphosphate (R04545, EC 2.7.1.153). Catalysed by phosphatidylinositol-4,5-bisphosphate 3-kinase catalytic subunit alpha/beta/delta: PIK3CB (102040845), PIK3CD (102040853), PIK3CA (102042284); phosphoinositide-3-kinase regulatory subunit alpha/beta/delta: PIK3R1, PIK3R2, PIK3R3.
* Phosphatidylinositol-3,4,5-trisphosphate => 1-Phosphatidyl-D-myo-inositol 4,5-bisphosphate. Phosphatidylinositol-3,4,5-trisphosphate + H2O <=> 1-Phosphatidyl-D-myo-inositol 4,5-bisphosphate + Orthophosphate (R04513, EC 3.1.3.67). Catalysed by phosphatidylinositol-3,4,5-trisphosphate 3-phosphatase and dual-specificity protein phosphatase PTEN: PTEN.
* 1-Phosphatidyl-D-myo-inositol 4,5-bisphosphate => 1-Phosphatidyl-1D-myo-inositol 5-phosphate. 1-Phosphatidyl-D-myo-inositol 4,5-bisphosphate + H2O <=> 1-Phosphatidyl-1D-myo-inositol 5-phosphate + Orthophosphate (R08981, EC 3.1.3.78). Catalysed by phosphatidylinositol-4,5-bisphosphate 4-phosphatase: PIP4P2 (102040381).
* Phosphatidylinositol-3,4,5-trisphosphate => 1-Phosphatidyl-1D-myo-inositol 3,4-bisphosphate. Phosphatidylinositol-3,4,5-trisphosphate + H2O <=> 1-Phosphatidyl-1D-myo-inositol 3,4-bisphosphate + Orthophosphate (R09827, EC 3.1.3.36, 3.1.3.86). Catalysed by inositol polyphosphate 5-phosphatase INPP5B/F: OCRL, INPP5B; phosphatidylinositol-3,4,5-trisphosphate 5-phosphatase 1: INPP5D (102043433); phosphatidylinositol-3,4,5-trisphosphate 5-phosphatase 2: INPPL1 (102032471), 102036900; inositol polyphosphate 5-phosphatase INPP5E: INPP5E; synaptojanin: SYNJ1, SYNJ2.
* 1-Phosphatidyl-1D-myo-inositol 3,4-bisphosphate => 1-Phosphatidyl-1D-myo-inositol 4-phosphate. 1-Phosphatidyl-1D-myo-inositol 3,4-bisphosphate + H2O <=> 1-Phosphatidyl-1D-myo-inositol 4-phosphate + Orthophosphate (R06875, EC 3.1.3.64). Catalysed by myotubularin: MTM1.
* 1-Phosphatidyl-1D-myo-inositol 4-phosphate => 1,2-Diacyl-sn-glycerol + 1D-myo-Inositol 1,4-bisphosphate. 1-Phosphatidyl-1D-myo-inositol 4-phosphate + H2O <=> 1D-myo-Inositol 1,4-bisphosphate + 1,2-Diacyl-sn-glycerol (R10952, EC 3.1.4.11). Catalysed by phosphatidylinositol phospholipase C, gamma-1: PLCG1, 102038983; phosphatidylinositol phospholipase C, delta: PLCD4, PLCD1, PLCD3; phosphatidylinositol phospholipase C, beta: PLCB4, PLCB1, PLCB2; phosphatidylinositol phospholipase C, gamma-2: PLCG2; phosphatidylinositol phospholipase C, epsilon: PLCE1; phosphatidylinositol phospholipase C, zeta: PLCZ1.
* 1-Phosphatidyl-1D-myo-inositol 4-phosphate => 1-Phosphatidyl-D-myo-inositol. 1-Phosphatidyl-1D-myo-inositol 4-phosphate + H2O <=> 1-Phosphatidyl-D-myo-inositol + Orthophosphate (R11680, EC 3.1.3.-). Catalysed by phosphatidylinositol 4-phosphatase: SACM1L (102035691); phosphatidylinositol 4-phosphatase: INPP5F (102033070).
* 1-Phosphatidyl-D-myo-inositol => 1-Phosphatidyl-1D-myo-inositol 5-phosphate. ATP + 1-Phosphatidyl-D-myo-inositol <=> ADP + 1-Phosphatidyl-1D-myo-inositol 5-phosphate (R10951, EC 2.7.1.150). Catalysed by 1-phosphatidylinositol-3-phosphate 5-kinase: PIKFYVE.

Other genes on the map:
* BPNT2 (102044277): inositol monophosphatase domain containing 1 [K15759; EC 3.1.3.7]
* ITPR1 (102045318): inositol 1,4,5-trisphosphate receptor type 1 [K04958]
* ITPR2 (102036319): inositol 1,4,5-trisphosphate receptor type 2 [K04959]
* ITPR3 (102036728): inositol 1,4,5-trisphosphate receptor type 3 [K04960]
* PRKCA (102043485): protein kinase C alpha [K02677; EC 2.7.11.13]
* PRKCB (102041922): protein kinase C beta [K19662; EC 2.7.11.13]
* 102040754: protein kinase C gamma type-like [K19663; EC 2.7.11.13]
* CALML4 (102033217): calmodulin like 4 [K02183]
* CALM2 (102036454): calmodulin 2 [K02183]
* CALM1 (102040647): calmodulin 1 [K02183]
* 102044755: calmodulin, striated muscle [K02183]

Compounds on the reference map, across all species:
Calcium cation; myo-Inositol; CDP-diacylglycerol; Phosphatidate; 1,2-Diacyl-sn-glycerol; Inositol 1-phosphate; 1-Phosphatidyl-D-myo-inositol; Phytic acid; 1D-myo-Inositol 1,4-bisphosphate; 1D-myo-Inositol 1,3,4-trisphosphate; D-myo-Inositol 1,4,5-trisphosphate; 1D-myo-Inositol 1,3,4,5-tetrakisphosphate; 1-Phosphatidyl-1D-myo-inositol 4-phosphate; 1D-myo-Inositol 1,3,4,5,6-pentakisphosphate; myo-Inositol 4-phosphate; 1D-myo-Inositol 3-phosphate; D-myo-Inositol 1,3-bisphosphate; D-myo-Inositol 3,4-bisphosphate; 1D-myo-Inositol 1,3,4,6-tetrakisphosphate; 1-Phosphatidyl-1D-myo-inositol 3-phosphate; 1-Phosphatidyl-D-myo-inositol 4,5-bisphosphate; Phosphatidylinositol-3,4,5-trisphosphate; 1-Diphosinositol pentakisphosphate; 5-PP-InsP5; 1-Phosphatidyl-1D-myo-inositol 3,4-bisphosphate; 1D-myo-Inositol 1,4,5,6-tetrakisphosphate; 1-Phosphatidyl-1D-myo-inositol 3,5-bisphosphate; 1-Phosphatidyl-1D-myo-inositol 5-phosphate; 1D-myo-Inositol 1,5-bis(diphosphate) 2,3,4,6-tetrakisphosphate

Name of this pathway: Phosphatidylinositol signaling system - Geospiza fortis (medium ground-finch)
KEGG pathway gfr04070
Class: Environmental Information Processing > Signal transduction

Related pathways:
* Calcium signaling pathway; Endocytosis; Focal adhesion
